# RNA processing > pre-RNA splicing > U2-type-intron-specific major spliceosome > U2 small nuclear ribonucleoprotein particle (snRNP) > U2AF pre-RNA splicing auxiliary factor heterodimer > small subunit U2AF1/U2AF35

Organism: Physcomitrium patens
Source: MapMan bin assignment (MapMan store resource 542)

Genes assigned to this bin (2):
- pp3c16_15410v3.1
- pp3c25_1230v3.1

Identifier: 16.1.1.2.10.1
Parent bin: RNA processing > pre-RNA splicing > U2-type-intron-specific major spliceosome > U2 small nuclear ribonucleoprotein particle (snRNP) > U2AF pre-RNA splicing auxiliary factor heterodimer
